Protein glycosylation in Bifidobacterium dolichotidis

Class: Protein modification. Proteins placed by automatic annotation (unreviewed entries).

Other members. Genes: D2E26_1418 (A0A430FKK6)
